# Acarbose and validamycin biosynthesis - Stigmatella aurantiaca
KEGG pathway sur00525
Organism: Stigmatella aurantiaca (Prokaryotes > Bacteria > Myxococcota > Stigmatella)
Genes are placed on KEGG's reference pathway by orthology. The organism may not use every step.
Class: Metabolism > Biosynthesis of other secondary metabolites

Validamycin A biosynthesis, sedoheptulopyranose-7P => validamycin A (module M00815, partly present):
Step 1: alpha-D-Sedoheptulopyranose 7-phosphate => 2-epi-5-epi-Valiolone. alpha-D-Sedoheptulopyranose 7-phosphate <=> 2-epi-5-epi-Valiolone + Orthophosphate (R10937, EC 4.2.3.152). Catalysed by 2-epi-5-epi-valiolone synthase: gacC (STAUR_1386).
Step 2: 2-epi-5-epi-Valiolone => 5-epi-Valiolone. Reaction R11079. No gene is listed for this step.
Step 3: 5-epi-Valiolone => Valienone. 5-epi-Valiolone <=> Valienone + H2O (R11233, EC 4.2.1.-). Catalysed by 5-epi-valiolone dehydratase: valK (STAUR_3138).
Step 4: Valienone => Valienone 7-phosphate. Valienone + ATP <=> Valienone 7-phosphate + ADP (R11234, EC 2.7.1.214). Catalysed by C7-cyclitol 7-kinase: gacM (STAUR_1374).
Step 5: Valienone 7-phosphate <=> Validone 7-phosphate (R11236). Catalysed by cyclitol reductase: STAUR_3135.
Step 6: Validone 7-phosphate <=> Validamine 7-phosphate (R11238). Catalysed by validone 7-phosphate aminotransferase: valM (STAUR_3136).
Step 7: New starting compound: Validoxylamine A 7'-phosphate => Validoxylamine A. Reaction R11240. No gene is listed for this step.
Step 8: Validoxylamine A => Validamycin A. Reaction R11241. No gene is listed for this step.

Further reactions:
1-epi-Valienol 7-phosphate <=> 1,7-Diphospho-1-epi-valienol (R11245). Catalysed by 1-epi-valienol-7-phosphate kinase: gacU (STAUR_1377).
1,7-Diphospho-1-epi-valienol => NDP-1-epi-valienol 7-phosphate. 1,7-Diphospho-1-epi-valienol + Nucleoside triphosphate <=> NDP-1-epi-valienol 7-phosphate + Diphosphate (R11246, EC 2.7.7.91). Catalysed by valienol-1-phosphate guanylyltransferase: gacR (STAUR_1375), STAUR_3141.
dTDP-4-amino-4,6-dideoxy-D-glucose + NDP-1-epi-valienol 7-phosphate => dTDP-acarviose-7-phosphate. NDP-1-epi-valienol 7-phosphate + dTDP-4-amino-4,6-dideoxy-D-glucose <=> dTDP-acarviose-7-phosphate (R11247, EC 2.4.-.-). Catalysed by glycosyltransferase AcbS: gacS (STAUR_1376).
1-epi-Valienol 1-phosphate => NDP-1-epi-valienol. 1-epi-Valienol 1-phosphate + Nucleoside triphosphate <=> NDP-1-epi-valienol + Diphosphate (R11237, EC 2.7.7.91). Catalysed by valienol-1-phosphate guanylyltransferase: gacR, STAUR_3141.
NDP-1-epi-valienol => Salbostatin 6'-phosphate. NDP-1-epi-valienol + 2-Amino-1,5-anhydro-2-deoxyglucitol <=> Salbostatin 6'-phosphate + NDP (R11250, EC 2.5.1.135). Catalysed by validamine 7-phosphate valienyltransferase: STAUR_3137.
Acarbose => Acarbose 7IV-phosphate. ATP + Acarbose <=> ADP + Acarbose 7IV-phosphate (R11184, EC 2.7.1.187). Catalysed by acarbose 7IV-phosphotransferase: gacK (STAUR_1373).
Valienol 1-phosphate => GDP-valienol. GTP + Valienol 1-phosphate <=> Diphosphate + GDP-valienol (R11402, EC 2.7.7.91). Catalysed by valienol-1-phosphate guanylyltransferase: gacR, STAUR_3141.
Validamine 7-phosphate + GDP-valienol => Validoxylamine A 7'-phosphate. GDP-valienol + Validamine 7-phosphate <=> Validoxylamine A 7'-phosphate + GDP (R11497, EC 2.5.1.135). Catalysed by validamine 7-phosphate valienyltransferase: STAUR_3137.
D-Glucose 1-phosphate => dTDP-glucose. dTTP + D-Glucose 1-phosphate <=> Diphosphate + dTDP-glucose (R02328, EC 2.7.7.24). Catalysed by glucose-1-phosphate thymidylyltransferase: rfbA (STAUR_3551).
dTDP-glucose => dTDP-4-oxo-6-deoxy-D-glucose. dTDP-glucose <=> dTDP-4-oxo-6-deoxy-D-glucose + H2O (R06513, EC 4.2.1.46). Catalysed by dTDP-glucose 4,6-dehydratase: rfbB (STAUR_3549), STAUR_4027.
dTDP-4-oxo-6-deoxy-D-glucose => dTDP-4-amino-4,6-dideoxy-D-glucose. dTDP-4-amino-4,6-dideoxy-D-glucose + 2-Oxoglutarate <=> dTDP-4-oxo-6-deoxy-D-glucose + L-Glutamate (R02773, EC 2.6.1.33). Catalysed by dTDP-4-amino-4,6-dideoxy-D-glucose transaminase: gacV (STAUR_1378).
